Tetrahydrofolate biosynthesis in Nocardia transvalensis

Class: Cofactor biosynthesis. Proteins placed by automatic annotation (unreviewed entries).

Sub-pathway: 2-amino-4-hydroxy-6-hydroxymethyl-7,8-dihydropteridine diphosphate from 7,8-dihydroneopterin triphosphate
Step 3 of 4: dihydroneopterin aldolase (EC 4.1.2.25); 7,8-dihydroneopterin oxygenase (EC 1.13.11.81). Genes: BJY24_002216 (A0A7W9PD04)
  7,8-dihydroneopterin = 6-hydroxymethyl-7,8-dihydropterin + glycolaldehyde [RHEA:10540]
  7,8-dihydroneopterin + O2 = 7,8-dihydroxanthopterin + glycolaldehyde + formate + H(+) [RHEA:45332]
Step 4 of 4: 2-amino-4-hydroxy-6-hydroxymethyldihydropteridine diphosphokinase (EC 2.7.6.3). Genes: BJY24_002215 (A0A7W9PCU5)
  6-hydroxymethyl-7,8-dihydropterin + ATP = (7,8-dihydropterin-6-yl)methyl diphosphate + AMP + H(+) [RHEA:11412]

Sub-pathway: 7,8-dihydrofolate from 2-amino-4-hydroxy-6-hydroxymethyl-7,8-dihydropteridine diphosphate and 4-aminobenzoate
Step 1 of 2: dihydropteroate synthase (EC 2.5.1.15). Genes: BJY24_002217 (A0A7W9UI44)
  (7,8-dihydropterin-6-yl)methyl diphosphate + 4-aminobenzoate = 7,8-dihydropteroate + diphosphate [RHEA:19949]

Sub-pathway: 5,6,7,8-tetrahydrofolate from 7,8-dihydrofolate
Step 1 of 1: dihydrofolate reductase (EC 1.5.1.3). Genes: BJY24_003459 (A0A7W9PEG3), BJY24_000945 (A0A7W9UGA4)
  (6S)-5,6,7,8-tetrahydrofolate + NADP(+) = 7,8-dihydrofolate + NADPH + H(+) [RHEA:15009]

Not placed at a step:
Other members. Genes: BJY24_001347 (A0A7W9UH93)
